Pyrimidine catabolism in Fusobacterium mortiferum ATCC 9817
Subsystem of AGORA2 Fusobacterium mortiferum ATCC 9817, a genome-scale metabolic model of Fusobacterium mortiferum ATCC 9817, version 2.01. It holds 9 reactions and 8 genes.

1. Cytidine Deaminase (CYTD), EC 3.5.4.5
   Cytidine + H2O + H+ => Ammonium + Uridine  (cytosol)
   Genes: 469616.3.peg.395

2. Pyrimidine-Nucleoside Phosphorylase (Uracil) (PYNP2r), EC 2.4.2.2, 2.4.2.3
   phosphate + Uridine <=> alpha-D-Ribose 1-phosphate + uracil  (cytosol)
   Genes: 469616.3.peg.397

3. dCMP deaminase irreversible (DCMPDAi)
   dCMP + H2O + H+ => dUMP + Ammonium  (cytosol)
   Genes: 469616.3.peg.2529

4. Deoxycytidine Deaminase (DCYTD), EC 3.5.4.5
   Deoxycytidine + H2O + H+ => Deoxyuridine + Ammonium  (cytosol)
   Genes: 469616.3.peg.395

5. NAD dependent dihydoorotic acid dehydrogenase (DHORDnad)
   (S)-dihydroorotate + NAD+ => H+ + NADH + Orotate  (cytosol)
   Genes: 469616.3.1613_10.peg or 469616.3.1614_11.peg

6. Dihydropyrimidinase (5, 6-Dihydrouracil) (DHPM1), EC 3.5.2.2
   5,6-dihydrouracil + H2O => N-carbamoyl-beta-alaninate + H+  (cytosol)
   Genes: 469616.3.peg.1940

7. Dihydropyrimidinase (Dihydrothymine) (DHPM2), EC 3.5.2.2
   5,6-dihydrothymine + H2O => 3-Ureidoisobutyrate + H+  (cytosol)
   Genes: 469616.3.peg.1940

8. DUTP Diphosphatase (DUTPDP), EC 3.6.1.-, 3.6.1.23, 3.6.1.9
   dUTP + H2O => dUMP + H+ + Diphosphate  (cytosol)
   Genes: 469616.3.peg.1226

9. P1,P4-Bis(5-nucleosyl)-tetraphosphate nucleotidohydrolase (UP4GH), EC 3.6.1.17
   H2O + P1,P4-Bis(5-uridyl) tetraphosphate; UppppU <=> 2 H+ + UMP + UTP  (cytosol)
   Genes: 469616.3.peg.202